Porphyrin metabolism - Simonsiella muelleri
KEGG pathway smur00860
Organism: Simonsiella muelleri (Prokaryotes > Bacteria > Betaproteobacteria > Simonsiella)
Projected from a reference pathway through KEGG orthologs, so not all of it need apply to this organism.
Class: Metabolism > Metabolism of cofactors and vitamins

Porphyrins are a group of chemical compounds with the backbone ring structure consisting of four linked pyrrole units. Metal complexes of porphyrins, as well as those of corrinoids with the one-carbon shorter ring structure, play important biological roles. They include iron-containing heme, magnesium-containing chlorophyll, nickel-containing coenzyme F430 and cobalt-containing cobamide (such as vitamin B12 coenzyme) as shown in this map.

Heme biosynthesis, plants and bacteria, glutamate => heme (module M00121, complete in this genome):
1. L-Glutamate => L-Glutamyl-tRNA(Glu). tRNA(Glu) + L-Glutamate + ATP <=> L-Glutamyl-tRNA(Glu) + Diphosphate + AMP (R05578, EC 6.1.1.17). Catalysed by glutamyl-tRNA synthetase: BWP33_06565.
2. L-Glutamyl-tRNA(Glu) => (S)-4-Amino-5-oxopentanoate. L-Glutamyl-tRNA(Glu) + NADPH + H+ <=> (S)-4-Amino-5-oxopentanoate + tRNA(Glu) + NADP+ (R04109, EC 1.2.1.70). Catalysed by glutamyl-tRNA reductase: BWP33_11915.
3. (S)-4-Amino-5-oxopentanoate => 5-Aminolevulinate. 5-Aminolevulinate <=> (S)-4-Amino-5-oxopentanoate (R02272, EC 5.4.3.8). Catalysed by glutamate-1-semialdehyde 2,1-aminomutase: BWP33_11140.
4. 5-Aminolevulinate => Porphobilinogen. 2 5-Aminolevulinate <=> Porphobilinogen + 2 H2O (R00036, EC 4.2.1.24). Catalysed by porphobilinogen synthase: BWP33_00045.
5. Porphobilinogen => Hydroxymethylbilane. 4 Porphobilinogen + H2O <=> Hydroxymethylbilane + 4 Ammonia (R00084, EC 2.5.1.61). Catalysed by hydroxymethylbilane synthase: BWP33_07095.
6. Hydroxymethylbilane => Uroporphyrinogen III. Hydroxymethylbilane <=> Uroporphyrinogen III + H2O (R03165, EC 4.2.1.75). Catalysed by uroporphyrinogen-III synthase: BWP33_01550.
7. Uroporphyrinogen III => Coproporphyrinogen III. Uroporphyrinogen III <=> Coproporphyrinogen III + 4 CO2 (R03197, EC 4.1.1.37). Catalysed by uroporphyrinogen decarboxylase: BWP33_06475.
8. Coproporphyrinogen III => Protoporphyrinogen IX. Coproporphyrinogen III + 2 S-Adenosyl-L-methionine <=> Protoporphyrinogen IX + 2 CO2 + 2 L-Methionine + 2 5'-Deoxyadenosine (R06895, EC 1.3.98.3). Catalysed by oxygen-independent coproporphyrinogen III oxidase: BWP33_07805.
9. Protoporphyrinogen IX => Protoporphyrin. Protoporphyrinogen IX + 3 Acceptor <=> Protoporphyrin + 3 Reduced acceptor (R12605, EC 1.3.99.-). Catalysed by protoporphyrinogen IX oxidase: BWP33_01040.
10. Protoporphyrin => Heme. Protoporphyrin + Fe2+ <=> Heme + 2 H+ (R00310, EC 4.98.1.1). Catalysed by protoporphyrin/coproporphyrin ferrochelatase: BWP33_09105.

Further reactions:
- Uroporphyrinogen III => Precorrin 2. 2 S-Adenosyl-L-methionine + Uroporphyrinogen III <=> 2 S-Adenosyl-L-homocysteine + Precorrin 2 (R03194, EC 2.1.1.107). Catalysed by uroporphyrin-III C-methyltransferase: BWP33_01555.
- Coproporphyrin III => Fe-coproporphyrin III. Fe-coproporphyrin III + 2 H+ <=> Coproporphyrin III + Fe2+ (R11329, EC 4.99.1.9). Catalysed by protoporphyrin/coproporphyrin ferrochelatase: BWP33_09105.
- Uroporphyrinogen I => Coproporphyrinogen I. Uroporphyrinogen I <=> Coproporphyrinogen I + 4 CO2 (R04972, EC 4.1.1.37). Catalysed by uroporphyrinogen decarboxylase: BWP33_06475.
- Fe2+ => Fe3+. Oxygen + 4 Fe2+ + 4 H+ <=> 4 Fe3+ + 2 H2O (R00078, EC 1.16.3.1). Catalysed by bacterioferritin: BWP33_03645, BWP33_03650.
- Heme => Biliverdin-IX-delta + Fe2+. Heme + 3 Reduced acceptor + 3 Oxygen <=> Biliverdin-IX-delta + CO + Fe2+ + 3 Acceptor + 3 H2O (R11816, EC 1.14.99.58). Catalysed by heme oxygenase (biliverdin-IX-beta and delta-forming): BWP33_11515.
- Heme => Biliverdin-IX-beta + Fe2+. Heme + 3 Reduced acceptor + 3 Oxygen <=> Biliverdin-IX-beta + CO + Fe2+ + 3 Acceptor + 3 H2O (R11817, EC 1.14.99.58). Catalysed by heme oxygenase (biliverdin-IX-beta and delta-forming): BWP33_11515.

Modules complete in this genome:
- Heme biosynthesis, plants and bacteria, glutamate => heme (M00121)
